RNA biosynthesis > transcriptional regulation > Homeobox  transcription factor superfamily > transcription factor (zf-HD)
Brachypodium distachyon, MapMan bin assignment (PLAZA 5.0)

Identifier: 15.5.3.12
Parent bin: RNA biosynthesis > transcriptional regulation > Homeobox  transcription factor superfamily

Genes assigned to this bin (19):
Bradi4g26093, Bradi1g73026, LOC100830973, LOC100832133, Bradi1g73016, LOC104584222, LOC100836297, LOC100825983, LOC100838704, Bradi4g26170, LOC100841560, LOC100827193, LOC100825855, LOC104582418, LOC100836392, LOC100835662, LOC100827202, LOC100828679, LOC100842251
